# Protein homeostasis > ubiquitin-proteasome system > 26S proteasome > 20S core particle > beta-type components > component beta type-1

Organism: Manihot esculenta
Source: MapMan bin assignment (MapMan store resource 540)

Genes assigned to this bin (1):
- LOC110611460 (proteasome subunit beta type-6)

Identifier: 19.2.5.1.2.1
Parent bin: Protein homeostasis > ubiquitin-proteasome system > 26S proteasome > 20S core particle > beta-type components
